# Phytohormone action > abscisic acid > perception and signalling > receptor activities > cytoplasm-localized receptor complex > regulatory phosphatase component

Organism: Chenopodium quinoa
Source: MapMan bin assignment (PLAZA 5.0)

Genes assigned to this bin (1):
- LOC110683034 (probable protein phosphatase 2C 50)

Identifier: 11.1.2.1.1.2
Parent bin: Phytohormone action > abscisic acid > perception and signalling > receptor activities > cytoplasm-localized receptor complex
